Organism: Camelina sativa
Source: PlantRegMap
Method: promoter motif matches that lie in conserved elements or pass the FunTFBS conservation filter

Targets with a functional binding site (FunTFBS) (32):
Csa01g016010, Csa03g012630, Csa03g025050, Csa04g048950, Csa05g012820, Csa06g005150, Csa06g028310, Csa07g006920, Csa08g018480, Csa08g053740, Csa09g093620, Csa09g095850, Csa11g022670, Csa12g012920, Csa12g022760, Csa12g034260, Csa13g012030, Csa13g013500, Csa14g021720, Csa15g017790, Csa15g071790, Csa17g023170, Csa17g092040, Csa18g008400, Csa18g021700,
Csa19g019050, Csa19g024020, Csa20g001510, Csa20g001540, Csa20g006430, Csa20g008520, Csa20g071760

Regulon: Csa15g001260 targets
